MapMan bin: Multi-process regulation > phosphatidylinositol and inositol phosphate system > biosynthesis
Species: Spirodela polyrhiza
Database: MapMan bin assignment (MapMan store resource 545)
Identifier: 27.6.1
Parent bin: Multi-process regulation > phosphatidylinositol and inositol phosphate system
Child terms with annotated genes: Multi-process regulation > phosphatidylinositol and inositol phosphate system > biosynthesis > phosphatidylinositol synthase (PIS) (2); Multi-process regulation > phosphatidylinositol and inositol phosphate system > biosynthesis > lyso-phosphatidylinositol acyltransferase (LPIAT) (1); Multi-process regulation > phosphatidylinositol and inositol phosphate system > biosynthesis > myo-inositol-1-phosphate synthase (MIPS) (2); Multi-process regulation > phosphatidylinositol and inositol phosphate system > biosynthesis > phosphatidylinositol kinase activities (24); Multi-process regulation > phosphatidylinositol and inositol phosphate system > biosynthesis > inositol phosphate kinase activities (8)

Multi-process regulation > phosphatidylinositol and inositol phosphate system > biosynthesis > phosphatidylinositol synthase (PIS) (2):
spipo25g0009900, spipo7g0049200

Multi-process regulation > phosphatidylinositol and inositol phosphate system > biosynthesis > lyso-phosphatidylinositol acyltransferase (LPIAT) (1):
- spipo6g0046900

Multi-process regulation > phosphatidylinositol and inositol phosphate system > biosynthesis > myo-inositol-1-phosphate synthase (MIPS) (2):
- spipo20g0028300
- spipo4g0013100

Multi-process regulation > phosphatidylinositol and inositol phosphate system > biosynthesis > phosphatidylinositol kinase activities (24):
spipo0g0120700, spipo0g0170700, spipo10g0038500, spipo11g0062000, spipo13g0013100, spipo14g0027200, spipo15g0009300, spipo15g0023300, spipo15g0025200, spipo15g0031800, spipo16g0041800, spipo19g0014700, spipo1g0008100, spipo21g0023200, spipo24g0005400, spipo24g0013600, spipo24g0013700, spipo25g0018100, spipo26g0028000, spipo3g0023600, spipo3g0062200, spipo4g0007200, spipo4g0070700, spipo6g0017300

Multi-process regulation > phosphatidylinositol and inositol phosphate system > biosynthesis > inositol phosphate kinase activities (8):
spipo11g0010100 spipo17g0006800 spipo19g0030800 spipo2g0059600 spipo2g0107600 spipo30g0005100 spipo7g0055700 spipo9g0022900
